Arginine and proline metabolism in Dubosiella newyorkensis NYU BL A4
Subsystem of EMBL GEMs Dubosiella newyorkensis NYU BL A4, a genome-scale metabolic model of Dubosiella newyorkensis NYU BL A4. It holds 15 reactions and 13 genes.
The model file names no subsystems; reactions are grouped by the subsystem or pathway that their identifiers have in BiGG, VMH, KEGG or MetaCyc, so a group may be only a fragment of its pathway.

1. Acetylornithine deacetylase, EC 3.5.1.16
   N2-Acetyl-L-ornithine + H2O => Acetate + Ornithine  (cytosol)

2. Ornithine carbamoyltransferase, EC 2.1.3.3
   Carbamoyl phosphate + Ornithine <=> L-Citrulline + H+ + Phosphate  (cytosol)
   Genes: argF [WP_076341055_1]

3. Argininosuccinate synthase, EC 6.3.4.5
   L-Aspartate + ATP + L-Citrulline => AMP + N(omega)-(L-Arginino)succinate + H+ + Diphosphate  (cytosol)
   Genes: BO225_RS04390 [WP_076341061_1]

4. Argininosuccinate lyase, EC 4.3.2.1
   N(omega)-(L-Arginino)succinate <=> L-Arginine + Fumarate  (cytosol)
   Genes: argH [WP_076341060_1]

5. Ornithine transaminase, EC 2.6.1.13
   2-Oxoglutarate + Ornithine => L-Glutamate + L-Glutamate 5-semialdehyde  (cytosol)
   Genes: BO225_RS04365 [WP_076341056_1]

6. L-glutamate 5-semialdehyde dehydratase (spontaneous)
   L-Glutamate 5-semialdehyde => 1-Pyrroline-5-carboxylate + H+ + H2O  (cytosol)
   Genes: none (spontaneous)

7. Pyrroline-5-carboxylate reductase, EC 1.5.1.2
   1-Pyrroline-5-carboxylate + 2 H+ + NADPH => NADP+ + L-Proline  (cytosol)
   Genes: proC [WP_076341670_1]

8. Pyrroline-5-carboxylate reductase(nadh), EC 1.5.99.8
   1-Pyrroline-5-carboxylate + 2 H+ + NADH => NAD+ + L-Proline  (cytosol)
   Genes: proC [WP_076341670_1]

9. N-acetylglutamate synthase, EC 2.3.1.1
   Acetyl-CoA + L-Glutamate => N-Acetyl-L-glutamate + CoA + H+  (cytosol)
   Genes: argJ [WP_076341058_1]

10. Acetylglutamate kinase, EC 2.7.2.8
   N-Acetyl-L-glutamate + ATP => N-Acetyl-L-glutamyl 5-phosphate + ADP  (cytosol)
   Genes: argB [WP_076341057_1]

11. N-acetyl-g-glutamyl-phosphate reductase, EC 1.2.1.38
   N-Acetyl-L-glutamate 5-semialdehyde + NADP+ + Phosphate <=> N-Acetyl-L-glutamyl 5-phosphate + H+ + NADPH  (cytosol)
   Genes: argC [WP_076341059_1]

12. Acetylornithine transaminase, EC 2.6.1.11
   N2-Acetyl-L-ornithine + 2-Oxoglutarate <=> N-Acetyl-L-glutamate 5-semialdehyde + L-Glutamate  (cytosol)
   Genes: BO225_RS04365 [WP_076341056_1]

13. Glutamate 5-kinase, EC 2.7.2.11
   ATP + L-Glutamate => ADP + L-Glutamate 5-phosphate  (cytosol)
   Genes: proB [WP_076340621_1]

14. Glutamate-5-semialdehyde dehydrogenase, EC 1.2.1.41
   L-Glutamate 5-phosphate + H+ + NADPH => L-Glutamate 5-semialdehyde + NADP+ + Phosphate  (cytosol)
   Genes: BO225_RS02090 [WP_076340622_1]

15. Carbamoyl-phosphate synthase (glutamine-hydrolysing), EC 6.3.5.5
   2 ATP + L-Glutamine + H2O + Bicarbonate => 2 ADP + Carbamoyl phosphate + L-Glutamate + 2 H+ + Phosphate  (cytosol)
   Genes: BO225_RS10615 [WP_076342195_1] or (carB [WP_076341982_1] and carA [WP_076341987_1])

Genes: argB, argJ, BO225_RS04365, argC, argH, BO225_RS04390, BO225_RS10615, carB, carA, BO225_RS02090, proB, argF, proC